NAD(+) biosynthesis in Microbacterium testaceum

Class: Cofactor biosynthesis. Proteins placed by automatic annotation (unreviewed entries).

Sub-pathway: iminoaspartate from L-aspartate (oxidase route)
Step 1 of 1: L-aspartate oxidase (EC 1.4.3.16). Genes: nadB (DC432_13730, A0A2T7W2X8), MTE01_21190 (A0A4Y3QLN7)
  L-aspartate + O2 = iminosuccinate + H2O2 [RHEA:25876]

Sub-pathway: nicotinate D-ribonucleotide from nicotinate
Step 1 of 1: nicotinate phosphoribosyltransferase (EC 6.3.4.21). Genes: DC432_04615 (A0A2T7WT56), MTE01_20260 (A0A4Y3QLV2)
  5-phospho-alpha-D-ribose 1-diphosphate + nicotinate + ATP + H2O = nicotinate beta-D-ribonucleotide + ADP + phosphate + diphosphate [RHEA:36163]

Sub-pathway: quinolinate from L-kynurenine
Step 2 of 3: kynureninase (EC 3.7.1.3). Genes: DC432_07665 (A0A2T7WMA5), MTE01_13960 (A0A4Y3QK33)
  L-kynurenine + H2O = anthranilate + L-alanine + H(+) [RHEA:16813]
  3-hydroxy-L-kynurenine + H2O = 3-hydroxyanthranilate + L-alanine + H(+) [RHEA:25143]

Sub-pathway: quinolinate from iminoaspartate
Step 1 of 1: quinolinate synthase (EC 2.5.1.72). Genes: nadA (DC432_13735, A0A2T7W100), nadA (MTE01_21180, A0A4Y3QND2)
  iminosuccinate + dihydroxyacetone phosphate = quinolinate + phosphate + 2 H2O + H(+) [RHEA:25888]

Sub-pathway: nicotinate D-ribonucleotide from quinolinate
Step 1 of 1: nicotinate-nucleotide diphosphorylase (carboxylating) (EC 2.4.2.19). Genes: DC432_13725 (A0A2T7W0X0), MTE01_21200 (A0A4Y3QLS6)
  nicotinate beta-D-ribonucleotide + CO2 + diphosphate = quinolinate + 5-phospho-alpha-D-ribose 1-diphosphate + 2 H(+) [RHEA:12733]

Sub-pathway: deamido-NAD(+) from nicotinate D-ribonucleotide
Step 1 of 1: nicotinate-nucleotide adenylyltransferase (EC 2.7.7.18). Genes: nadD (DC432_06540, A0A2T7WPQ7), nadD (MTE01_24840, A0A4Y3QNK2)
  nicotinate beta-D-ribonucleotide + ATP + H(+) = deamido-NAD(+) + diphosphate [RHEA:22860]

Sub-pathway: NAD(+) from deamido-NAD(+) (L-Gln route)
Step 1 of 1: NAD(+) synthase (glutamine-hydrolyzing) (EC 6.3.5.1). Genes: nadE (DC432_08245, A0A2T7WJE7), nadE (MTE01_22540, A0A4Y3QMX3)
  deamido-NAD(+) + L-glutamine + ATP + H2O = L-glutamate + AMP + diphosphate + NAD(+) + H(+) [RHEA:24384]
